Organism: Amborella trichopoda
Source: MapMan bin assignment (PLAZA 5.0)

Genes assigned to this bin (1):
- ATR0099G071

MapMan bin: Protein homeostasis > ubiquitin-proteasome system > N-degron pathways > Ac/N-degron pathway > Doa10 E3 ubiquitin ligase complex > E2 ubiquitin-conjugating component Ubc33/34
Identifier: 19.2.1.1.1.3
Parent bin: Protein homeostasis > ubiquitin-proteasome system > N-degron pathways > Ac/N-degron pathway > Doa10 E3 ubiquitin ligase complex
